L-serine biosynthesis in Brettanomyces bruxellensis

Class: Amino-acid biosynthesis. Proteins placed by automatic annotation (unreviewed entries).

Sub-pathway: L-serine from 3-phospho-D-glycerate
Step 1 of 3: phosphoglycerate dehydrogenase (EC 1.1.1.95); 2-oxoglutarate reductase (EC 1.1.1.399). Genes: SER33 (DEBR0S1_28678G, A0A7D9GZX5)
  (2R)-3-phosphoglycerate + NAD(+) = 3-phosphooxypyruvate + NADH + H(+) [RHEA:12641]
  (R)-2-hydroxyglutarate + NAD(+) = 2-oxoglutarate + NADH + H(+) [RHEA:49612]
Step 2 of 3: phosphoserine transaminase (EC 2.6.1.52). Genes: SER1 (DEBR0S1_13278G, A0A3F2XZ38)
  O-phospho-L-serine + 2-oxoglutarate = 3-phosphooxypyruvate + L-glutamate [RHEA:14329]
  4-(phosphooxy)-L-threonine + 2-oxoglutarate = (R)-3-hydroxy-2-oxo-4-phosphooxybutanoate + L-glutamate [RHEA:16573]

Not placed at a step:
Other members. Genes: SER2 (DEBR0S2_17898G, A0A3F2Y628)
